spermidine biosynthesis I

Organism: Amaranthus hypochondriacus
Source: AhypochondriacusCyc enzyme list, placed on PMN pathways by enzyme name (computationally predicted pathway/genome database)

Identifier: BSUBPOLYAMSYN-PWY
Synonyms: arginine degradation to spermidine; spermidine biosynthesis
Pathway class: Spermidine Biosynthesis
Part of: L-methionine salvage cycle I (bacteria and plants); superpathway of polyamine biosynthesis II; superpathway of polyamine biosynthesis
Linked pathways: putrescine -> putrescine biosynthesis I -> putrescine biosynthesis III; S-adenosyl-L-methionine -> S-adenosyl-L-methionine biosynthesis
Evidence in the reference record: experimental

Summary (from the reference record of this pathway):
General Information: The polyamines (the most common of which are putrescine, spermidine and spermine) are a group of positively charged organic polycations that are involved in many biological processes, including binding to nucleic acids, stabilizing membranes, and stimulating several enzymes. In plants, polyamines have been involved in senescence and morphogenesis [PMID 11537482]. Their specific molecular functions in vivo are however not yet fully understood. putrescine and spermidine are found in all life forms, and spermine is found mostly in eukaryotes. spermidine is formed by the addition of a propylamine moiety to putrescine, catalyzed by an aminopropyltransferase termed spermidine synthase. The propylamine group is transferred from S-adenosyl 3-(methylthio)propylamine, which is produced by the action of the pyruvoyl-containing enzyme adenosylmethionine decarboxylase. The other product of the aminopropyltransferase reaction is S-methyl-5'-thioadenosine (MTA), which is recycled back to L-methionine.

Reactions in order:
1. S-adenosyl-L-methionine + H+ => S-adenosyl 3-(methylsulfanyl)propylamine + CO2 (EC 4.1.1.50; SAMDECARB-RXN)
   enzyme: S-adenosylmethionine decarboxylase, encoded by AH022921, AH021033, AH004095
2. putrescine + S-adenosyl 3-(methylsulfanyl)propylamine => H+ + spermidine + S-methyl-5'-thioadenosine (EC 2.5.1.16; SPERMIDINESYN-RXN)
   enzyme: spermidine synthase, encoded by AH013054, AH004760, AH004409

Genes (6): AH022921, AH021033, AH004095, AH013054, AH004760, AH004409
